One subsystem of AGORA2 Paeniclostridium sordellii R32921, a genome-scale metabolic model of Paeniclostridium sordellii R32921, version 2.01: 18 reactions and 21 genes.
Reactions are grouped by the subsystem they have in other AGORA2 strains.

- Aminoacetaldehyde + H2O + NAD+ <=> Glycine + 2 H+ + NADH in the cytoplasm. aldehyde dehydrogenase (aminoacetaldehyde, nad[c]) (EC 1.2.1.3), encoded by Paeniclostridium_sordellii_R32921__.RAST.CDS.2239.
- Acetaldehyde + CoA + NAD+ <=> Acetyl-CoA + H+ + NADH in the cytoplasm. acetaldehyde dehydrogenase (acetylating) (EC 1.2.1.10), encoded by Paeniclostridium_sordellii_R32921__.RAST.CDS.2951.
- Acetyl-CoA + Carboxybiotin-carboxyl-carrier protein => Holocarboxylase (biotin covalent bound to Lys residue of apoC) + Malonyl-CoA in the cytoplasm. Acetyl-CoA:carbon-dioxide ligase (ADP-forming) (EC 6.4.1.2), encoded by (Paeniclostridium_sordellii_R32921__.RAST.CDS.1748 or Paeniclostridium_sordellii_R32921__.RAST.CDS.1203) and (Paeniclostridium_sordellii_R32921__.RAST.CDS.1748 or Paeniclostridium_sordellii_R32921__.RAST.CDS.1202).
- Acetyl-CoA + CO2 + Reduced ferredoxin <=> CoA + Oxidized ferredoxin + H+ + Pyruvate in the cytoplasm. Pyruvate-flavodoxin oxidoreductase (EC 1.2.7.-) (EC 1.2.7.1), encoded by Paeniclostridium_sordellii_R32921__.RAST.CDS.2534 or Paeniclostridium_sordellii_R32921__.RAST.CDS.92.
- D-lactate + NAD+ <=> H+ + NADH + Pyruvate in the cytoplasm. D-Lactate Dehydrogenase (EC 1.1.1.28), encoded by Paeniclostridium_sordellii_R32921__.RAST.CDS.2938.
- CoA + Pyruvate => Acetyl-CoA + Formate in the cytoplasm. pyruvate formate lyase (EC 2.3.1.54), encoded by Paeniclostridium_sordellii_R32921__.RAST.CDS.1836 or Paeniclostridium_sordellii_R32921__.RAST.CDS.2853 or Paeniclostridium_sordellii_R32921__.RAST.CDS.675 or Paeniclostridium_sordellii_R32921__.RAST.CDS.2854 or Paeniclostridium_sordellii_R32921__.RAST.CDS.674.
- Acetyl-CoA + phosphate <=> Acetyl phosphate + CoA in the cytoplasm. phosphotransacetylase (EC 2.3.1.8), no gene assigned.
- Acetate + ATP <=> Acetyl phosphate + ADP in the cytoplasm. acetate kinase (EC 2.7.2.1), encoded by Paeniclostridium_sordellii_R32921__.RAST.CDS.177.
- D-Glyceraldehyde + H+ + NADH <=> Glycerol + NAD+ in the cytoplasm. alcohol dehydrogenase (glycerol) (EC 1.1.1.1), encoded by Paeniclostridium_sordellii_R32921__.RAST.CDS.2951 or Paeniclostridium_sordellii_R32921__.RAST.CDS.877.
- butanol + NAD+ <=> Butanal + H+ + NADH in the cytoplasm. alcohol dehydrogenase (butanol) (EC 1.1.1.-), encoded by unknown gene and Paeniclostridium_sordellii_R32921__.RAST.CDS.1473.
- 2 Ferricytochrome c + D-lactate => 2 Ferrocytochrome C + 2 H+ + Pyruvate in the cytoplasm. D-Lactate dehydrogenase irreversible (EC 1.1.2.4, 1.1.2.5), encoded by Paeniclostridium_sordellii_R32921__.RAST.CDS.2938.
- D-lactate + Ubiquinone-8 => Pyruvate + Ubiquinol-8 in the cytoplasm. D-lactate dehydrogenase (EC 1.1.2.4), encoded by Paeniclostridium_sordellii_R32921__.RAST.CDS.2938.
- 2 Ferricytochrome c + L-lactate => 2 Ferrocytochrome C + 2 H+ + Pyruvate in the cytoplasm. L-Lactate dehydrogenase, irreversible, encoded by Paeniclostridium_sordellii_R32921__.RAST.CDS.1080 or Paeniclostridium_sordellii_R32921__.RAST.CDS.2785.
- L-lactate + Ubiquinone-8 => Pyruvate + Ubiquinol-8 in the cytoplasm. L-Lactate dehydrogenase (ubiquinone) (EC 1.1.2.3), encoded by Paeniclostridium_sordellii_R32921__.RAST.CDS.2785 or Paeniclostridium_sordellii_R32921__.RAST.CDS.1080.
- L-lactate + Menaquinone 8 => Menaquinol 8 + Pyruvate in the cytoplasm. L-Lactate dehydrogenase (menaquinone) (EC 1.1.2.3), encoded by Paeniclostridium_sordellii_R32921__.RAST.CDS.2785 or Paeniclostridium_sordellii_R32921__.RAST.CDS.1080.
- L-malate + NADP+ => CO2 + NADPH + Pyruvate in the cytoplasm. Malic Enzyme (NADP) (EC 1.1.1.40), encoded by Paeniclostridium_sordellii_R32921__.RAST.CDS.3313.
- Dihydroxyacetone phosphate => methylglyoxal + phosphate in the cytoplasm. Methylglyoxal Synthase (EC 4.2.3.3), encoded by Paeniclostridium_sordellii_R32921__.RAST.CDS.2508.
- Reduced glutathione + methylglyoxal => (R)-S-lactoylglutathionate(1-) in the cytoplasm. Lactoylglutathione Lyase (EC 4.4.1.5), encoded by Paeniclostridium_sordellii_R32921__.RAST.CDS.567.

Genes: Paeniclostridium_sordellii_R32921__.RAST.CDS.2239, Paeniclostridium_sordellii_R32921__.RAST.CDS.2951, Paeniclostridium_sordellii_R32921__.RAST.CDS.1748, Paeniclostridium_sordellii_R32921__.RAST.CDS.1203, Paeniclostridium_sordellii_R32921__.RAST.CDS.1202, Paeniclostridium_sordellii_R32921__.RAST.CDS.177, Paeniclostridium_sordellii_R32921__.RAST.CDS.877, Paeniclostridium_sordellii_R32921__.RAST.CDS.1473, Paeniclostridium_sordellii_R32921__.RAST.CDS.2938, Paeniclostridium_sordellii_R32921__.RAST.CDS.567, Paeniclostridium_sordellii_R32921__.RAST.CDS.1080, Paeniclostridium_sordellii_R32921__.RAST.CDS.2785, Paeniclostridium_sordellii_R32921__.RAST.CDS.3313, Paeniclostridium_sordellii_R32921__.RAST.CDS.2508, Paeniclostridium_sordellii_R32921__.RAST.CDS.1836, Paeniclostridium_sordellii_R32921__.RAST.CDS.2853, Paeniclostridium_sordellii_R32921__.RAST.CDS.675, Paeniclostridium_sordellii_R32921__.RAST.CDS.2854, Paeniclostridium_sordellii_R32921__.RAST.CDS.674, Paeniclostridium_sordellii_R32921__.RAST.CDS.2534, Paeniclostridium_sordellii_R32921__.RAST.CDS.92

Subsystem: Pyruvate metabolism